# Ribosome - Arthrobacter zhangbolii
KEGG pathway azh03010
Organism: Arthrobacter zhangbolii (Prokaryotes > Bacteria > Actinomycetota > Arthrobacter)
Derived from the reference map by orthology, which does not show that the pathway is active here.
Only part of this genome's gene assignments is listed here.
Class: Genetic Information Processing > Translation

[Genes]
rplA (MUK71_12860): large subunit ribosomal protein L1 [K02863]
rplJ (MUK71_12845): large subunit ribosomal protein L10 [K02864]
rplK (MUK71_12865): large subunit ribosomal protein L11 [K02867]
rplN (MUK71_12670): large subunit ribosomal protein L14 [K02874]
rplO (MUK71_12630): large subunit ribosomal protein L15 [K02876]
rplP (MUK71_12685): large subunit ribosomal protein L16 [K02878]
rplQ (MUK71_12585): large subunit ribosomal protein L17 [K02879]
rplR (MUK71_12645): large subunit ribosomal protein L18 [K02881]
rplT (MUK71_06200): large subunit ribosomal protein L20 [K02887]
rplU (MUK71_09935): large subunit ribosomal protein L21 [K02888]
rplV (MUK71_12695): large subunit ribosomal protein L22 [K02890]
rplW (MUK71_12710): large subunit ribosomal protein L23 [K02892]
rplX (MUK71_12665): large subunit ribosomal protein L24 [K02895]
rpmA (MUK71_09930): large subunit ribosomal protein L27 [K02899]
rpmB (MUK71_14235): large subunit ribosomal protein L28 [K02902]
rplC (MUK71_12720): large subunit ribosomal protein L3 [K02906]
rpmD (MUK71_12635): large subunit ribosomal protein L30 [K02907]
rpmF (MUK71_10470): large subunit ribosomal protein L32 [K02911]
rpmG (MUK71_14230): large subunit ribosomal protein L33 [K02913]
rpmH (MUK71_16205): large subunit ribosomal protein L34 [K02914]
rpmI (MUK71_06195): large subunit ribosomal protein L35 [K02916]
rpmJ (MUK71_12605): large subunit ribosomal protein L36 [K02919]
rplD (MUK71_12715): large subunit ribosomal protein L4 [K02926]
rplE (MUK71_12660): large subunit ribosomal protein L5 [K02931]
rplL (MUK71_12840): large subunit ribosomal protein L7/L12 [K02935]
rplI (MUK71_15990): large subunit ribosomal protein L9 [K02939]
rpsA (MUK71_08315): small subunit ribosomal protein S1 [K02945]
rpsK (MUK71_12595): small subunit ribosomal protein S11 [K02948]
rpsL (MUK71_12765): small subunit ribosomal protein S12 [K02950]
rpsM (MUK71_12600): small subunit ribosomal protein S13 [K02952]
rpsN (MUK71_14225): small subunit ribosomal protein S14 [K02954]
rpsO (MUK71_05970): small subunit ribosomal protein S15 [K02956]
rpsP (MUK71_10370): small subunit ribosomal protein S16 [K02959]
rpsQ (MUK71_12675): small subunit ribosomal protein S17 [K02961]
rpsR (MUK71_15995): small subunit ribosomal protein S18 [K02963]
rpsS (MUK71_12700): small subunit ribosomal protein S19 [K02965]
rpsB (MUK71_05710): small subunit ribosomal protein S2 [K02967]
rpsC (MUK71_12690): small subunit ribosomal protein S3 [K02982]
rpsD (MUK71_09390): small subunit ribosomal protein S4 [K02986]
rpsE (MUK71_12640): small subunit ribosomal protein S5 [K02988]
rpsF (MUK71_16005): small subunit ribosomal protein S6 [K02990]
rpsG (MUK71_12760): small subunit ribosomal protein S7 [K02992]
rpsH (MUK71_12655): small subunit ribosomal protein S8 [K02994]
rpsI (MUK71_12570): small subunit ribosomal protein S9 [K02996]
